MapMan bin: Protein biosynthesis > translation initiation > mRNA loading > mRNA unwinding factor (eIF4A)
Species: Setaria italica
Database: MapMan bin assignment (PLAZA 5.0)
Identifier: 17.4.2.1
Parent bin: Protein biosynthesis > translation initiation > mRNA loading

Genes assigned to this bin (2):
- Seita.4G242200
- Seita.1G089900
